A KEGG organism pathway
Organism: Xanthomonas indica (Prokaryotes > Bacteria > other Gammaproteobacteria > Xanthomonas)
Genes are placed on KEGG's reference pathway by orthology. The organism may not use every step.
Only part of this genome's gene assignments is listed here.

## Reactions
- UDP-N-acetyl-alpha-D-glucosamine => UDP-N-acetyl-3-(1-carboxyvinyl)-D-glucosamine. Phosphoenolpyruvate + UDP-N-acetyl-alpha-D-glucosamine <=> UDP-N-acetyl-3-(1-carboxyvinyl)-D-glucosamine + Orthophosphate (R00660, EC 2.5.1.7). Catalysed by UDP-N-acetylglucosamine 1-carboxyvinyltransferase: murA (Q7W82_16575).
- UDP-N-acetyl-3-(1-carboxyvinyl)-D-glucosamine => UDP-N-acetylmuramate. UDP-N-acetylmuramate + NAD+ <=> UDP-N-acetyl-3-(1-carboxyvinyl)-D-glucosamine + NADH + H+ (R03191, EC 1.3.1.98). Catalysed by UDP-N-acetylmuramate dehydrogenase: murB (Q7W82_12270).
- UDP-N-acetylmuramate => UDP-N-acetylmuramoyl-L-alanine. ATP + UDP-N-acetylmuramate + L-Alanine <=> ADP + Orthophosphate + UDP-N-acetylmuramoyl-L-alanine (R03193, EC 6.3.2.8). Catalysed by UDP-N-acetylmuramate--alanine ligase: murC (Q7W82_06505).
- UDP-N-acetylmuramoyl-L-alanyl-gamma-D-glutamyl-L-lysine + D-Alanyl-D-alanine => UDPMurNAc(oyl-L-Ala-D-gamma-Glu-L-Lys-D-Ala-D-Ala). ATP + UDP-N-acetylmuramoyl-L-alanyl-gamma-D-glutamyl-L-lysine + D-Alanyl-D-alanine <=> ADP + Orthophosphate + UDPMurNAc(oyl-L-Ala-D-gamma-Glu-L-Lys-D-Ala-D-Ala) (R04573, EC 6.3.2.10). Catalysed by UDP-N-acetylmuramoyl-tripeptide--D-alanyl-D-alanine ligase: murF (Q7W82_06485).
- UDPMurNAc(oyl-L-Ala-D-gamma-Glu-L-Lys-D-Ala-D-Ala) + di-trans,poly-cis-Undecaprenyl phosphate => MurAc(oyl-L-Ala-D-gamma-Glu-L-Lys-D-Ala-D-Ala)-diphospho-undecaprenol. UDPMurNAc(oyl-L-Ala-D-gamma-Glu-L-Lys-D-Ala-D-Ala) + di-trans,poly-cis-Undecaprenyl phosphate <=> UMP + MurAc(oyl-L-Ala-D-gamma-Glu-L-Lys-D-Ala-D-Ala)-diphospho-undecaprenol (R05629, EC 2.7.8.13). Catalysed by phospho-N-acetylmuramoyl-pentapeptide-transferase: mraY (Q7W82_06490).
- MurAc(oyl-L-Ala-D-gamma-Glu-L-Lys-D-Ala-D-Ala)-diphospho-undecaprenol => Undecaprenyl-diphospho-N-acetylmuramoyl-(N-acetylglucosamine)-L-alanyl-gamma-D-glutamyl-L-lysyl-D-alanyl-D-alanine. MurAc(oyl-L-Ala-D-gamma-Glu-L-Lys-D-Ala-D-Ala)-diphospho-undecaprenol + UDP-N-acetyl-alpha-D-glucosamine <=> Undecaprenyl-diphospho-N-acetylmuramoyl-(N-acetylglucosamine)-L-alanyl-gamma-D-glutamyl-L-lysyl-D-alanyl-D-alanine + UDP (R05662, EC 2.4.1.227). Catalysed by UDP-N-acetylglucosamine--N-acetylmuramyl-(pentapeptide) pyrophosphoryl-undecaprenol N-acetylglucosamine transferase: murG (Q7W82_06500).
- UDP-N-acetylmuramoyl-L-alanyl-gamma-D-glutamyl-meso-2,6-diaminopimelate + D-Alanyl-D-alanine => UDP-N-acetylmuramoyl-L-alanyl-D-glutamyl-6-carboxy-L-lysyl-D-alanyl-D-alanine. ATP + UDP-N-acetylmuramoyl-L-alanyl-gamma-D-glutamyl-meso-2,6-diaminopimelate + D-Alanyl-D-alanine <=> ADP + Orthophosphate + UDP-N-acetylmuramoyl-L-alanyl-D-glutamyl-6-carboxy-L-lysyl-D-alanyl-D-alanine (R04617, EC 6.3.2.10). Catalysed by UDP-N-acetylmuramoyl-tripeptide--D-alanyl-D-alanine ligase: murF.
- UDP-N-acetylmuramoyl-L-alanyl-D-glutamyl-6-carboxy-L-lysyl-D-alanyl-D-alanine + di-trans,poly-cis-Undecaprenyl phosphate => Undecaprenyl-diphospho-N-acetylmuramoyl-L-alanyl-D-glutamyl-meso-2,6-diaminopimeloyl-D-alanyl-D-alanine. UDP-N-acetylmuramoyl-L-alanyl-D-glutamyl-6-carboxy-L-lysyl-D-alanyl-D-alanine + di-trans,poly-cis-Undecaprenyl phosphate <=> UMP + Undecaprenyl-diphospho-N-acetylmuramoyl-L-alanyl-D-glutamyl-meso-2,6-diaminopimeloyl-D-alanyl-D-alanine (R05630, EC 2.7.8.13). Catalysed by phospho-N-acetylmuramoyl-pentapeptide-transferase: mraY.
- Undecaprenyl-diphospho-N-acetylmuramoyl-L-alanyl-D-glutamyl-meso-2,6-diaminopimeloyl-D-alanyl-D-alanine => Undecaprenyl-diphospho-N-acetylmuramoyl-(N-acetylglucosamine)-L-alanyl-D-glutamyl-meso-2,6-diaminopimeloyl-D-alanyl-D-alanine. Undecaprenyl-diphospho-N-acetylmuramoyl-L-alanyl-D-glutamyl-meso-2,6-diaminopimeloyl-D-alanyl-D-alanine + UDP-N-acetyl-alpha-D-glucosamine <=> Undecaprenyl-diphospho-N-acetylmuramoyl-(N-acetylglucosamine)-L-alanyl-D-glutamyl-meso-2,6-diaminopimeloyl-D-alanyl-D-alanine + UDP (R05032, EC 2.4.1.227). Catalysed by UDP-N-acetylglucosamine--N-acetylmuramyl-(pentapeptide) pyrophosphoryl-undecaprenol N-acetylglucosamine transferase: murG.
- UDP-N-acetylmuramoyl-L-alanine => UDP-N-acetyl-alpha-D-muramoyl-L-alanyl-L-glutamate. ATP + UDP-N-acetylmuramoyl-L-alanine + L-Glutamate <=> ADP + Orthophosphate + UDP-N-acetyl-alpha-D-muramoyl-L-alanyl-L-glutamate (R12272, EC 6.3.2.53). Catalysed by UDP-N-acetylmuramoyl-L-alanine---L-glutamate ligase: murD (Q7W82_10410).
- UDP-N-acetyl-alpha-D-muramoyl-L-alanyl-L-glutamate => UDP-N-acetylmuramoyl-L-alanyl-D-glutamate. ATP + UDP-N-acetyl-alpha-D-muramoyl-L-alanyl-L-glutamate + H2O <=> AMP + Diphosphate + UDP-N-acetylmuramoyl-L-alanyl-D-glutamate (R12271, EC 5.1.1.23). Catalysed by UDP-N-acetyl-alpha-D-muramoyl-L-alanyl-L-glutamate epimerase: murL (Q7W82_10405).
- UDP-N-acetyl-3-(1-carboxyvinyl)-D-glucosamine => UDP-N-acetylmuramate. UDP-N-acetylmuramate + NADP+ <=> UDP-N-acetyl-3-(1-carboxyvinyl)-D-glucosamine + NADPH + H+ (R03192, EC 1.3.1.98). Catalysed by UDP-N-acetylmuramate dehydrogenase: murB.
- trans,trans-Farnesyl diphosphate => di-trans,poly-cis-Undecaprenyl diphosphate. trans,trans-Farnesyl diphosphate + 8 Isopentenyl diphosphate <=> di-trans,poly-cis-Undecaprenyl diphosphate + 8 Diphosphate (R06447, EC 2.5.1.31). Catalysed by undecaprenyl diphosphate synthase: uppS (Q7W82_16310).

## Other genes on the map
- Q7W82_06475: penicillin-binding transpeptidase domain-containing protein [K03587; EC 3.4.16.4]
- ftsW (Q7W82_06495): peptidoglycan glycosyltransferase [K03588; EC 2.4.99.28]
- mtgA (Q7W82_17005): peptidoglycan glycosyltransferase [K03814; EC 2.4.99.28]
- mrcB (Q7W82_17410): penicillin-binding protein 1B [K05365; EC 2.4.99.28, 3.4.16.4]
- pbpC (Q7W82_08295): penicillin-binding protein 1C [K05367; EC 2.4.99.28]
- mrdA (Q7W82_19610): penicillin-binding protein 2 [K05515; EC 3.4.16.4]
- rodA (Q7W82_19605): peptidoglycan glycosyltransferase [K05837; EC 2.4.99.28]
- Q7W82_08560: D-alanyl-D-alanine carboxypeptidase family protein [K07260; EC 3.4.17.14]

This pathway is Peptidoglycan biosynthesis - Xanthomonas indica.
KEGG pathway xin00550
Class: Metabolism > Glycan biosynthesis and metabolism

Peptidoglycan is a macromolecule made of long aminosugar strands cross-linked by short peptides. It forms the cell wall in bacteria surrounding the cytoplasmic membrane. The glycan strands are typically comprised of repeating N-acetylglucosamine (GlcNAc) and N-acetylmuramic acid (MurNAc) disaccharides. Each MurNAc is linked to a peptide of three to five amino acid residues. Disaccharide subunits are first assembled on the cytoplasmic side of the bacterial membrane on a polyisoprenoid anchor (lipid I and II). Polymerization of disaccharide subunits by transglycosylases and cross-linking of glycan strands by transpeptidases occur on the other side of the membrane. Bacterial cell wall biosynthesis inhibitors form a major class of antibiotics.
